A0A8I5Y735
Organism: Rattus norvegicus (translated from human by orthology)
Identifier: A0A8I5Y735

Regulation collected from pathway and interaction resources:
1. Binding partners, no direction known: A0A8I5Y735 [DIP, HINT, IntAct; PMID 20462490, 18400753, 18768467, 24157440, 9990143]